Lysine biosynthesis in Firmicutes bacterium CAG:272 (metagenomic species pangenome msp_0447)
Subsystem of Gut microbiome atlas model msp_0447, a genome-scale metabolic model of Firmicutes bacterium CAG:272 (metagenomic species pangenome msp_0447). It holds 13 reactions.
The model file names no subsystems; reactions are grouped by the subsystem or pathway that their identifiers have in BiGG, VMH, KEGG or MetaCyc, so a group may be only a fragment of its pathway.

1. 2-Hydroxybutane-1,2,4-tricarboxylate 2-oxoglutarate-lyase (rxn00202), EC 2.3.3.14, 4.1.3.21
   H2O + Acetyl-CoA + 2-Oxoglutarate => CoA + H+ + Homocitrate  (cytosol)

2. 2-Hydroxybutane-1,2,4-tricarboxylate hydro-lyase (rxn02466), EC 4.2.1.36, 4.2.1.79
   Homocitrate <=> H2O + cis-Homoaconitate  (cytosol)

3. Homoisocitrate hydro-lyase (rxn03034), EC 4.2.1.36
   Homoisocitrate <=> H2O + cis-Homoaconitate  (cytosol)

4. L-2-Aminoadipate:2-oxoglutarate aminotransferase (rxn01423), EC 2.6.1.39
   2-Oxoglutarate + L-2-Aminoadipate <=> L-Glutamate + 2-Oxoadipate  (cytosol)

5. Acetyl-L,L-diaminopimelate aminotransferase (rxn03086), EC 2.6.1.-
   2-Oxoglutarate + N-acetyl-LL-2,6-diaminopimelate <=> L-Glutamate + L-2-Acetamido-6-oxopimelate  (cytosol)

6. Acetyl-CoA:L-2,3,4,5-tetrahydrodipicolinate N2-acetyltransferase (rxn03030), EC 2.3.1.89
   H2O + Acetyl-CoA + tetrahydrodipicolinate <=> CoA + L-2-Acetamido-6-oxopimelate  (cytosol)

7. N6-Acetyl-LL-2,6-diaminoheptanedioate amidohydrolase (rxn01972), EC 3.5.1.47
   H2O + N-acetyl-LL-2,6-diaminopimelate => Acetate + LL-2,6-Diaminopimelate  (cytosol)

8. LL-2,6-Diaminoheptanedioate 2-epimerase (rxn01974), EC 5.1.1.7
   LL-2,6-Diaminopimelate <=> meso-2,6-Diaminopimelate  (cytosol)

9. UDP-N-acetylmuramoyl-L-alanyl-D-glutamate:meso-2,6- (rxn02011), EC 6.3.2.13
   ATP + meso-2,6-Diaminopimelate + UDP-N-acetylmuramoyl-L-alanyl-D-glutamate => ADP + Phosphate + H+ + UDP-N-acetylmuramoyl-L-alanyl-D-gamma-glutamyl-meso-2-6-diaminopimelate  (cytosol)

10. UDP-N-acetylmuramoyl-L-alanyl-D-glutamyl-meso-2,6- (rxn03164), EC 6.3.2.10, 6.3.2.15
   ATP + Ala-Ala + UDP-N-acetylmuramoyl-L-alanyl-D-gamma-glutamyl-meso-2-6-diaminopimelate => ADP + Phosphate + H+ + UDP-N-acetylmuramoyl-L-alanyl-D-glutamyl-6-carboxy-L-lysyl-D-alanyl- D-alanine  (cytosol)

11. LL-2,6-diaminoheptanedioate:2-oxoglutarate aminotransferase (rxn07441), EC 2.6.1.83
   2-Oxoglutarate + LL-2,6-Diaminopimelate => H2O + L-Glutamate + H+ + tetrahydrodipicolinate  (cytosol)

12. 2,3,4,5-Tetrahydrodipicolinate:NAD+ oxidoreductase (rxn02928), EC 1.3.1.26
   NAD + tetrahydrodipicolinate <=> NADH + H+ + Dihydrodipicolinate  (cytosol)

13. 2,3,4,5-Tetrahydrodipicolinate:NADP+ oxidoreductase (rxn02929), EC 1.3.1.26
   NADP + tetrahydrodipicolinate <=> NADPH + H+ + Dihydrodipicolinate  (cytosol)